L-tryptophan biosynthesis in Actinomadura mexicana

Class: Amino-acid biosynthesis. Proteins placed by automatic annotation (unreviewed entries).

Sub-pathway: L-tryptophan from chorismate
Step 1 of 5: anthranilate synthase (EC 4.1.3.27). Genes: SAMN06265355_11979 (A0A239F309)
  chorismate + L-glutamine = anthranilate + pyruvate + L-glutamate + H(+) [RHEA:21732]
Step 2 of 5: anthranilate phosphoribosyltransferase (EC 2.4.2.18). Genes: trpD (SAMN06265355_105357, A0A238Y9E4)
  N-(5-phospho-beta-D-ribosyl)anthranilate + diphosphate = 5-phospho-alpha-D-ribose 1-diphosphate + anthranilate [RHEA:11768]
Step 4 of 5: indole-3-glycerol-phosphate synthase (EC 4.1.1.48). Genes: trpC (SAMN06265355_105131, A0A238Y0J5)
  1-(2-carboxyphenylamino)-1-deoxy-D-ribulose 5-phosphate + H(+) = (1S,2R)-1-C-(indol-3-yl)glycerol 3-phosphate + CO2 + H2O [RHEA:23476]
Step 5 of 5: tryptophan synthase (EC 4.2.1.20). Genes: trpB (SAMN06265355_105130, A0A238Y1F1), trpA (SAMN06265355_105129, A0A238Y2C8)
  (1S,2R)-1-C-(indol-3-yl)glycerol 3-phosphate + L-serine = D-glyceraldehyde 3-phosphate + L-tryptophan + H2O [RHEA:10532]
